AGORA2 Citrobacter amalonaticus FDAARGOS 122: Pyruvate metabolism
Organism: Citrobacter amalonaticus FDAARGOS 122
24 reactions and 41 genes.

1. 2-Oxogluterate synthase (AKGS), EC 1.2.4.2, 1.8.1.4, 2.3.1.61
   CO2 + NADH + Succinyl-CoA -> 2-Oxoglutarate + CoA + NAD+  (cytosol)
   Genes: Citrobacter_amalonaticus_FDAARGOS_122__.RAST.CDS.3187 or Citrobacter_amalonaticus_FDAARGOS_122__.RAST.CDS.3188

2. alcohol dehydrogenase (glycerol) (ALCD19), EC 1.1.1.1
   D-Glyceraldehyde + H+ + NADH <-> Glycerol + NAD+  (cytosol)
   Genes: Citrobacter_amalonaticus_FDAARGOS_122__.RAST.CDS.4290 or Citrobacter_amalonaticus_FDAARGOS_122__.RAST.CDS.2774 or Citrobacter_amalonaticus_FDAARGOS_122__.RAST.CDS.1084 or Citrobacter_amalonaticus_FDAARGOS_122__.RAST.CDS.3496 or Citrobacter_amalonaticus_FDAARGOS_122__.RAST.CDS.1865 or Citrobacter_amalonaticus_FDAARGOS_122__.RAST.CDS.3520

3. Lactaldehyde Dehydrogenase (LCADi), EC 1.2.1.22
   H2O + (S)-lactaldehyde + NAD+ -> 2 H+ + L-lactate + NADH  (cytosol)
   Genes: Citrobacter_amalonaticus_FDAARGOS_122__.RAST.CDS.1866 or Citrobacter_amalonaticus_FDAARGOS_122__.RAST.CDS.1522 or Citrobacter_amalonaticus_FDAARGOS_122__.RAST.CDS.4159

4. L-Lactate dehydrogenase, irreversible (L_LACD)
   2 Ferricytochrome c + L-lactate -> 2 Ferrocytochrome C + 2 H+ + Pyruvate  (cytosol)
   Genes: Citrobacter_amalonaticus_FDAARGOS_122__.RAST.CDS.1851

5. D-Lactate Dehydrogenase (LDH_D), EC 1.1.1.28
   D-lactate + NAD+ <-> H+ + NADH + Pyruvate  (cytosol)
   Genes: Citrobacter_amalonaticus_FDAARGOS_122__.RAST.CDS.152 or Citrobacter_amalonaticus_FDAARGOS_122__.RAST.CDS.4178

6. pyruvate formate lyase (PFL), EC 2.3.1.54
   CoA + Pyruvate -> Acetyl-CoA + Formate  (cytosol)
   Genes: (Citrobacter_amalonaticus_FDAARGOS_122__.RAST.CDS.1462 or Citrobacter_amalonaticus_FDAARGOS_122__.RAST.CDS.585 or Citrobacter_amalonaticus_FDAARGOS_122__.RAST.CDS.3398 or Citrobacter_amalonaticus_FDAARGOS_122__.RAST.CDS.2318 or Citrobacter_amalonaticus_FDAARGOS_122__.RAST.CDS.3314) or (Citrobacter_amalonaticus_FDAARGOS_122__.RAST.CDS.1461 or Citrobacter_amalonaticus_FDAARGOS_122__.RAST.CDS.3397 or Citrobacter_amalonaticus_FDAARGOS_122__.RAST.CDS.3315)

7. acetaldehyde dehydrogenase (acetylating) (ACALD), EC 1.2.1.10
   Acetaldehyde + CoA + NAD+ <-> Acetyl-CoA + H+ + NADH  (cytosol)
   Genes: Citrobacter_amalonaticus_FDAARGOS_122__.RAST.CDS.4290 or Citrobacter_amalonaticus_FDAARGOS_122__.RAST.CDS.464

8. Acetyl-CoA:carbon-dioxide ligase (ADP-forming) (ACCOACL), EC 6.4.1.2
   Acetyl-CoA + Carboxybiotin-carboxyl-carrier protein -> Holocarboxylase (biotin covalent bound to Lys residue of apoC) + Malonyl-CoA  (cytosol)
   Genes: Citrobacter_amalonaticus_FDAARGOS_122__.RAST.CDS.2680 and Citrobacter_amalonaticus_FDAARGOS_122__.RAST.CDS.354

9. Pyruvate-flavodoxin oxidoreductase (EC 1.2.7.-) (POR4), EC 1.2.7.1
   Acetyl-CoA + CO2 + Reduced ferredoxin <-> CoA + Oxidized ferredoxin + H+ + Pyruvate  (cytosol)
   Genes: Citrobacter_amalonaticus_FDAARGOS_122__.RAST.CDS.4182

10. pyruvate oxidase (POX), EC 1.2.2.2
   H2O + Pyruvate + Ubiquinone-8 -> Acetate + CO2 + Ubiquinol-8  (cytosol)
   Genes: Citrobacter_amalonaticus_FDAARGOS_122__.RAST.CDS.3362

11. acetate kinase (ACKr), EC 2.7.2.1
   Acetate + ATP <-> Acetyl phosphate + ADP  (cytosol)
   Genes: Citrobacter_amalonaticus_FDAARGOS_122__.RAST.CDS.2317 or Citrobacter_amalonaticus_FDAARGOS_122__.RAST.CDS.322

12. acylphosphatase (2) (ACYP_2), EC 3.6.1.7
   Acetyl phosphate + H2O -> Acetate + H+ + phosphate  (cytosol)
   Genes: Citrobacter_amalonaticus_FDAARGOS_122__.RAST.CDS.3456

13. phosphotransacetylase (PTAr), EC 2.3.1.8
   Acetyl-CoA + phosphate <-> Acetyl phosphate + CoA  (cytosol)
   Genes: Citrobacter_amalonaticus_FDAARGOS_122__.RAST.CDS.323

14. pyruvate decarboxylase (PYRDC), EC 4.1.1.1
   H+ + Pyruvate -> Acetaldehyde + CO2  (cytosol)
   Genes: Citrobacter_amalonaticus_FDAARGOS_122__.RAST.CDS.412

15. L-Lactate dehydrogenase (ubiquinone) (L_LACD2), EC 1.1.2.3
   L-lactate + Ubiquinone-8 -> Pyruvate + Ubiquinol-8  (cytosol)
   Genes: Citrobacter_amalonaticus_FDAARGOS_122__.RAST.CDS.1851

16. L-Lactate dehydrogenase (menaquinone) (L_LACD3), EC 1.1.2.3
   L-lactate + Menaquinone 8 -> Menaquinol 8 + Pyruvate  (cytosol)
   Genes: Citrobacter_amalonaticus_FDAARGOS_122__.RAST.CDS.1851

17. Malic Enzyme (NADP) (ME2), EC 1.1.1.40
   L-malate + NADP+ -> CO2 + NADPH + Pyruvate  (cytosol)
   Genes: Citrobacter_amalonaticus_FDAARGOS_122__.RAST.CDS.472

18. phosphoenolpyruvate carboxylase, reversible (PPCr), EC 4.1.1.31
   H+ + Oxaloacetate + phosphate <-> CO2 + H2O + Phosphoenolpyruvate  (cytosol)
   Genes: Citrobacter_amalonaticus_FDAARGOS_122__.RAST.CDS.1457

19. Dihydroxyacetone phosphotransferase (DHAPT), EC 2.7.1.121
   glycerone + Phosphoenolpyruvate -> Dihydroxyacetone phosphate + Pyruvate  (cytosol)
   Genes: Citrobacter_amalonaticus_FDAARGOS_122__.RAST.CDS.4369 or Citrobacter_amalonaticus_FDAARGOS_122__.RAST.CDS.4369 or Citrobacter_amalonaticus_FDAARGOS_122__.RAST.CDS.4369 or Citrobacter_amalonaticus_FDAARGOS_122__.RAST.CDS.4368 or Citrobacter_amalonaticus_FDAARGOS_122__.RAST.CDS.4369 or Citrobacter_amalonaticus_FDAARGOS_122__.RAST.CDS.4367

20. Methylglyoxal Synthase (MGSA), EC 4.2.3.3
   Dihydroxyacetone phosphate -> methylglyoxal + phosphate  (cytosol)
   Genes: Citrobacter_amalonaticus_FDAARGOS_122__.RAST.CDS.3451

21. Lactoylglutathione Lyase (LGTHL), EC 4.4.1.5
   Reduced glutathione + methylglyoxal -> (R)-S-lactoylglutathionate(1-)  (cytosol)
   Genes: Citrobacter_amalonaticus_FDAARGOS_122__.RAST.CDS.3376 or Citrobacter_amalonaticus_FDAARGOS_122__.RAST.CDS.3920

22. Hydroxyacylglutathione Hydrolase (GLYOX), EC 3.1.2.6
   H2O + (R)-S-lactoylglutathionate(1-) -> Reduced glutathione + H+ + D-lactate  (cytosol)
   Genes: Citrobacter_amalonaticus_FDAARGOS_122__.RAST.CDS.2703

23. D-Lactate dehydrogenase irreversible (D_LACD), EC 1.1.2.4, 1.1.2.5
   2 Ferricytochrome c + D-lactate -> 2 Ferrocytochrome C + 2 H+ + Pyruvate  (cytosol)
   Genes: Citrobacter_amalonaticus_FDAARGOS_122__.RAST.CDS.4178 or Citrobacter_amalonaticus_FDAARGOS_122__.RAST.CDS.152

24. D-lactate dehydrogenase (LDH_D2), EC 1.1.2.4
   D-lactate + Ubiquinone-8 -> Pyruvate + Ubiquinol-8  (cytosol)
   Genes: Citrobacter_amalonaticus_FDAARGOS_122__.RAST.CDS.4178 or Citrobacter_amalonaticus_FDAARGOS_122__.RAST.CDS.152

Genes: Citrobacter_amalonaticus_FDAARGOS_122__.RAST.CDS.4290, Citrobacter_amalonaticus_FDAARGOS_122__.RAST.CDS.464, Citrobacter_amalonaticus_FDAARGOS_122__.RAST.CDS.2680, Citrobacter_amalonaticus_FDAARGOS_122__.RAST.CDS.354, Citrobacter_amalonaticus_FDAARGOS_122__.RAST.CDS.2317, Citrobacter_amalonaticus_FDAARGOS_122__.RAST.CDS.322, Citrobacter_amalonaticus_FDAARGOS_122__.RAST.CDS.3456, Citrobacter_amalonaticus_FDAARGOS_122__.RAST.CDS.3187, Citrobacter_amalonaticus_FDAARGOS_122__.RAST.CDS.3188, Citrobacter_amalonaticus_FDAARGOS_122__.RAST.CDS.2774, Citrobacter_amalonaticus_FDAARGOS_122__.RAST.CDS.1084, Citrobacter_amalonaticus_FDAARGOS_122__.RAST.CDS.3496, Citrobacter_amalonaticus_FDAARGOS_122__.RAST.CDS.1865, Citrobacter_amalonaticus_FDAARGOS_122__.RAST.CDS.3520, Citrobacter_amalonaticus_FDAARGOS_122__.RAST.CDS.4369, Citrobacter_amalonaticus_FDAARGOS_122__.RAST.CDS.4368, Citrobacter_amalonaticus_FDAARGOS_122__.RAST.CDS.4367, Citrobacter_amalonaticus_FDAARGOS_122__.RAST.CDS.4178, Citrobacter_amalonaticus_FDAARGOS_122__.RAST.CDS.152, Citrobacter_amalonaticus_FDAARGOS_122__.RAST.CDS.2703, Citrobacter_amalonaticus_FDAARGOS_122__.RAST.CDS.1866, Citrobacter_amalonaticus_FDAARGOS_122__.RAST.CDS.1522, Citrobacter_amalonaticus_FDAARGOS_122__.RAST.CDS.4159, Citrobacter_amalonaticus_FDAARGOS_122__.RAST.CDS.3376, Citrobacter_amalonaticus_FDAARGOS_122__.RAST.CDS.3920, Citrobacter_amalonaticus_FDAARGOS_122__.RAST.CDS.1851, Citrobacter_amalonaticus_FDAARGOS_122__.RAST.CDS.472, Citrobacter_amalonaticus_FDAARGOS_122__.RAST.CDS.3451, Citrobacter_amalonaticus_FDAARGOS_122__.RAST.CDS.1462, Citrobacter_amalonaticus_FDAARGOS_122__.RAST.CDS.585, Citrobacter_amalonaticus_FDAARGOS_122__.RAST.CDS.3398, Citrobacter_amalonaticus_FDAARGOS_122__.RAST.CDS.2318, Citrobacter_amalonaticus_FDAARGOS_122__.RAST.CDS.3314, Citrobacter_amalonaticus_FDAARGOS_122__.RAST.CDS.1461, Citrobacter_amalonaticus_FDAARGOS_122__.RAST.CDS.3397, Citrobacter_amalonaticus_FDAARGOS_122__.RAST.CDS.3315, Citrobacter_amalonaticus_FDAARGOS_122__.RAST.CDS.4182, Citrobacter_amalonaticus_FDAARGOS_122__.RAST.CDS.3362, Citrobacter_amalonaticus_FDAARGOS_122__.RAST.CDS.1457, Citrobacter_amalonaticus_FDAARGOS_122__.RAST.CDS.323, Citrobacter_amalonaticus_FDAARGOS_122__.RAST.CDS.412